L-leucine biosynthesis in Bifidobacterium mellis

Class: Amino-acid biosynthesis. Proteins placed by automatic annotation (unreviewed entries).

Sub-pathway: L-leucine from 3-methyl-2-oxobutanoate
Step 1 of 4: 2-isopropylmalate synthase (EC 2.3.3.13). Genes: leuA (JF70_14830, A0A0F4KZL0)
  3-methyl-2-oxobutanoate + acetyl-CoA + H2O = (2S)-2-isopropylmalate + CoA + H(+) [RHEA:21524]
Step 2 of 4: 3-isopropylmalate dehydratase (EC 4.2.1.33). Genes: leuD (JF70_02710, A0A0F4KZX7), leuC (JF70_02700, A0A0F4L3L9)
  (2R,3S)-3-isopropylmalate = (2S)-2-isopropylmalate [RHEA:32287]
Step 3 of 4: 3-isopropylmalate dehydrogenase (EC 1.1.1.85). Genes: leuB (JF70_03690, A0A0F4L221)
  (2R,3S)-3-isopropylmalate + NAD(+) = 4-methyl-2-oxopentanoate + CO2 + NADH [RHEA:32271]
Step 4 of 4: branched-chain-amino-acid transaminase (EC 2.6.1.42). Genes: JF70_08480 (A0A0F4KVR2)
  L-leucine + 2-oxoglutarate = 4-methyl-2-oxopentanoate + L-glutamate [RHEA:18321]
  L-valine + 2-oxoglutarate = 3-methyl-2-oxobutanoate + L-glutamate [RHEA:24813]
  L-isoleucine + 2-oxoglutarate = (S)-3-methyl-2-oxopentanoate + L-glutamate [RHEA:24801]
